L-tyrosine biosynthesis in Staphylococcus shinii

Class: Amino-acid biosynthesis. Proteins placed by automatic annotation (unreviewed entries).

Sub-pathway: (4-hydroxyphenyl)pyruvate from prephenate (NAD(+) route)
Step 1 of 1: prephenate dehydrogenase (EC 1.3.1.12). Genes: BU112_10845 (A0A418IDL3)
  prephenate + NAD(+) = 3-(4-hydroxyphenyl)pyruvate + CO2 + NADH [RHEA:13869]
